# Sulfur metabolism - Campylobacter rectus
KEGG pathway crx00920
Organism: Campylobacter rectus (Prokaryotes > Bacteria > Campylobacterota > Campylobacter)
Genes are placed on KEGG's reference pathway by orthology. The organism may not use every step.
Class: Metabolism > Energy metabolism

Cysteine biosynthesis, serine => cysteine (module M00021, complete in this genome):
Step 1: L-Serine => O-Acetyl-L-serine. L-Serine + Acetyl-CoA <=> O-Acetyl-L-serine + CoA (R00586, EC 2.3.1.30). Catalysed by serine O-acetyltransferase: cysE (CRECT_0773).
Step 2: O-Acetyl-L-serine + Hydrogen sulfide => L-Cysteine. O-Acetyl-L-serine + Hydrogen sulfide <=> L-Cysteine + Acetate (R00897, EC 2.5.1.47). Catalysed by cysteine synthase: cysK (CRECT_0772).

Further reactions:
Sulfate <=> Adenylyl sulfate. ATP + Sulfate <=> Diphosphate + Adenylyl sulfate (R00529, EC 2.7.7.4). Catalysed by sulfate adenylyltransferase: sat (CRECT_0648).
Thiosulfate => Tetrathionate. 2 Thiosulfate + 2 Ferricytochrome c <=> Tetrathionate + 2 Ferrocytochrome c (R00029, EC 1.8.2.2). Catalysed by thiosulfate dehydrogenase: tsdA (CRECT_1474).
3'-Phosphoadenylyl sulfate => Adenylyl sulfate. 3'-Phosphoadenylyl sulfate + H2O <=> Adenylyl sulfate + Orthophosphate (R00508, EC 3.1.3.7). Catalysed by 3'(2'), 5'-bisphosphate nucleotidase: cysQ (CRECT_0219).
Hydrogen sulfide => Polysulfide. n Hydrogen sulfide + n Quinone <=> Polysulfide + n Hydroquinone (R10152, EC 1.8.5.4). Catalysed by sulfide:quinone oxidoreductase: CRECT_0407, CRECT_1070, CRECT_1457.
Thiosulfate <=> Hydrogen sulfide + Sulfite. Thiosulfate + Menaquinol <=> Sulfite + Hydrogen sulfide + Menaquinone (R10149, EC 1.8.5.5). Catalysed by thiosulfate reductase / polysulfide reductase chain A: CRECT_0711.
Tetrathionate => Thiosulfate. Tetrathionate + 2 e- <=> 2 Thiosulfate (R10150). Catalysed by tetrathionate reductase subunit A: ttrD (CRECT_1163).
Acrylic acid <=> Propanoate (R13556, EC 1.3.-.-). Catalysed by acrylate reductase flavoprotein subunit: CRECT_1800.
L-Homoserine => O-Succinyl-L-homoserine. Succinyl-CoA + L-Homoserine <=> CoA + O-Succinyl-L-homoserine (R01777, EC 2.3.1.46). Catalysed by homoserine O-acetyltransferase/O-succinyltransferase: metX (CRECT_1052).

Other genes on the map:
CRECT_0566: nitrate/sulfonate/bicarbonate ABC transporter, periplasmic substrate-binding protein [K15553]
CRECT_0564: putative sulfonate ABC transporter, permease protein [K15554]
CRECT_0565: putative sulfonate ABC transporter, ATP-binding protein [K15555; EC 7.6.2.14]

Modules complete in this genome:
Cysteine biosynthesis, serine => cysteine (M00021)
